Glycerolipid metabolism - Rothia kristinae
KEGG pathway rkr00561
Organism: Rothia kristinae (Prokaryotes > Bacteria > Actinomycetota > Rothia)
Genes are placed on KEGG's reference pathway by orthology. The organism may not use every step.
Class: Metabolism > Lipid metabolism

## Reactions
- 1-Acyl-sn-glycerol 3-phosphate => Phosphatidate. Phosphatidate + CoA <=> 1-Acyl-sn-glycerol 3-phosphate + Acyl-CoA (R02241, EC 2.3.1.51). Catalysed by 1-acyl-sn-glycerol-3-phosphate acyltransferase: I6G21_07880, I6G21_09555, I6G21_10305.
- sn-Glycerol 3-phosphate => Glycerol. sn-Glycerol 3-phosphate + H2O <=> Glycerol + Orthophosphate (R00841, EC 3.1.3.21). Catalysed by glycerol-1-phosphatase: I6G21_07570.
- Glycerol => sn-Glycerol 3-phosphate. ATP + Glycerol <=> ADP + sn-Glycerol 3-phosphate (R00847, EC 2.7.1.30). Catalysed by glycerol kinase: glpK (I6G21_07790).
- 1,2-Diacyl-sn-glycerol => Phosphatidate. ATP + 1,2-Diacyl-sn-glycerol <=> ADP + Phosphatidate (R02240, EC 2.7.1.107). Catalysed by diacylglycerol kinase (ATP): I6G21_02965.
- Glycerone => Glycerone phosphate. Phosphoenolpyruvate + Glycerone <=> Pyruvate + Glycerone phosphate (R01012, EC 2.7.1.121). Catalysed by phosphoenolpyruvate---glycerone phosphotransferase subunit DhaK: dhaK (I6G21_01615); phosphoenolpyruvate---glycerone phosphotransferase subunit DhaL: dhaL (I6G21_01620); phosphoenolpyruvate---glycerone phosphotransferase subunit DhaM: dhaM (I6G21_01625).
- D-Glycerate => 2-Phospho-D-glycerate. D-Glycerate + ATP <=> 2-Phospho-D-glycerate + ADP (R08572, EC 2.7.1.165). Catalysed by glycerate 2-kinase: I6G21_05265.
- Glycerol <=> D-Glyceraldehyde. Glycerol + NADP+ <=> D-Glyceraldehyde + NADPH + H+ (R01041, EC 1.1.1.2). Catalysed by alcohol dehydrogenase (NADP+): I6G21_02070.
